Porphyrin metabolism - Mammaliicoccus vitulinus
KEGG pathway mvt00860
Organism: Mammaliicoccus vitulinus (Prokaryotes > Bacteria > Bacilli > Mammaliicoccus)
Projected from a reference pathway through KEGG orthologs, so not all of it need apply to this organism.
Class: Metabolism > Metabolism of cofactors and vitamins

## Heme biosynthesis, bacteria, glutamyl-tRNA => coproporphyrin III => heme (module M00926, complete in this genome)
1. L-Glutamyl-tRNA(Glu) => (S)-4-Amino-5-oxopentanoate. L-Glutamyl-tRNA(Glu) + NADPH + H+ <=> (S)-4-Amino-5-oxopentanoate + tRNA(Glu) + NADP+ (R04109, EC 1.2.1.70). Catalysed by glutamyl-tRNA reductase: I6J10_05855.
2. (S)-4-Amino-5-oxopentanoate => 5-Aminolevulinate. 5-Aminolevulinate <=> (S)-4-Amino-5-oxopentanoate (R02272, EC 5.4.3.8). Catalysed by glutamate-1-semialdehyde 2,1-aminomutase: hemL (I6J10_05830), I6J10_06995.
3. 5-Aminolevulinate => Porphobilinogen. 2 5-Aminolevulinate <=> Porphobilinogen + 2 H2O (R00036, EC 4.2.1.24). Catalysed by porphobilinogen synthase: hemB (I6J10_05835).
4. Porphobilinogen => Hydroxymethylbilane. 4 Porphobilinogen + H2O <=> Hydroxymethylbilane + 4 Ammonia (R00084, EC 2.5.1.61). Catalysed by hydroxymethylbilane synthase: hemC (I6J10_05845).
5. Hydroxymethylbilane => Uroporphyrinogen III. Hydroxymethylbilane <=> Uroporphyrinogen III + H2O (R03165, EC 4.2.1.75). Catalysed by uroporphyrinogen-III synthase: I6J10_05840.
6. Uroporphyrinogen III => Coproporphyrinogen III. Uroporphyrinogen III <=> Coproporphyrinogen III + 4 CO2 (R03197, EC 4.1.1.37). Catalysed by uroporphyrinogen decarboxylase: hemE (I6J10_06625).
7. Coproporphyrinogen III => Coproporphyrin III. Coproporphyrinogen III + 3 Oxygen <=> Coproporphyrin III + 3 Hydrogen peroxide (R04178, EC 1.3.3.15). Catalysed by protoporphyrinogen/coproporphyrinogen III oxidase: I6J10_06615.
8. Coproporphyrin III => Fe-coproporphyrin III. Fe-coproporphyrin III + 2 H+ <=> Coproporphyrin III + Fe2+ (R11329, EC 4.99.1.9). Catalysed by protoporphyrin/coproporphyrin ferrochelatase: I6J10_06620.
9. Fe-coproporphyrin III => Heme. Fe-coproporphyrin III + 2 Hydrogen peroxide <=> Heme + 2 CO2 + 4 H2O (R11522, EC 1.3.98.5). Catalysed by hydrogen peroxide-dependent heme synthase: I6J10_12110.

## Siroheme biosynthesis, glutamyl-tRNA => siroheme (module M00846, complete in this genome)
1. L-Glutamyl-tRNA(Glu) => (S)-4-Amino-5-oxopentanoate. Reaction R04109 (I6J10_05855), as in step 1 of module M00926.
2. (S)-4-Amino-5-oxopentanoate => 5-Aminolevulinate. Reaction R02272 (hemL, I6J10_06995), as in step 2 of module M00926.
3. 5-Aminolevulinate => Porphobilinogen. Reaction R00036 (hemB), as in step 3 of module M00926.
4. Porphobilinogen => Hydroxymethylbilane. Reaction R00084 (hemC), as in step 4 of module M00926.
5. Hydroxymethylbilane => Uroporphyrinogen III. Reaction R03165 (I6J10_05840), as in step 5 of module M00926.
6. Uroporphyrinogen III => Precorrin 2. 2 S-Adenosyl-L-methionine + Uroporphyrinogen III <=> 2 S-Adenosyl-L-homocysteine + Precorrin 2 (R03194, EC 2.1.1.107). Catalysed by uroporphyrin-III C-methyltransferase: cobA (I6J10_10220).
7. Precorrin 2 => Sirohydrochlorin. Precorrin 2 + NAD+ <=> Sirohydrochlorin + NADH + H+ (R03947, EC 1.3.1.76). Catalysed by precorrin-2 dehydrogenase: I6J10_10210.
8. Sirohydrochlorin => Siroheme. Siroheme + 2 H+ <=> Fe2+ + Sirohydrochlorin (R02864, EC 4.99.1.4). Catalysed by sirohydrochlorin ferrochelatase: I6J10_10215.

## Heme biosynthesis, plants and bacteria, glutamate => heme (module M00121, partly present)
1. L-Glutamate => L-Glutamyl-tRNA(Glu). Reaction R05578. No gene is listed for this step.
2. L-Glutamyl-tRNA(Glu) => (S)-4-Amino-5-oxopentanoate. Reaction R04109 (I6J10_05855), as in step 1 of module M00926.
3. (S)-4-Amino-5-oxopentanoate => 5-Aminolevulinate. Reaction R02272 (hemL, I6J10_06995), as in step 2 of module M00926.
4. 5-Aminolevulinate => Porphobilinogen. Reaction R00036 (hemB), as in step 3 of module M00926.
5. Porphobilinogen => Hydroxymethylbilane. Reaction R00084 (hemC), as in step 4 of module M00926.
6. Hydroxymethylbilane => Uroporphyrinogen III. Reaction R03165 (I6J10_05840), as in step 5 of module M00926.
7. Uroporphyrinogen III => Coproporphyrinogen III. Reaction R03197 (hemE), as in step 6 of module M00926.
8. Coproporphyrinogen III => Protoporphyrinogen IX. Reaction R03220 or R06895. No gene is listed for this step.
9. Protoporphyrinogen IX => Protoporphyrin. Protoporphyrinogen IX + 3 Oxygen <=> Protoporphyrin + 3 Hydrogen peroxide (R03222, EC 1.3.3.4). Catalysed by protoporphyrinogen/coproporphyrinogen III oxidase: I6J10_06615.
10. Protoporphyrin => Heme. Protoporphyrin + Fe2+ <=> Heme + 2 H+ (R00310, EC 4.98.1.1). Catalysed by protoporphyrin/coproporphyrin ferrochelatase: I6J10_06620.

## Further reactions
  Uroporphyrinogen I => Coproporphyrinogen I. Uroporphyrinogen I <=> Coproporphyrinogen I + 4 CO2 (R04972, EC 4.1.1.37). Catalysed by uroporphyrinogen decarboxylase: hemE.
  Heme => Heme O. Heme + H2O + trans,trans-Farnesyl diphosphate <=> Heme O + Diphosphate (R07411, EC 2.5.1.141). Catalysed by heme o synthase: I6J10_02755.
  Heme O => Heme A. Heme O + H2O + 2 Acceptor <=> Heme A + 2 Reduced acceptor (R07412, EC 1.17.99.9). Catalysed by heme a synthase: I6J10_02750.
  Heme => 5-Oxo-delta-bilirubin + Fe2+. Heme + 5 Reduced acceptor + 4 Oxygen <=> 5-Oxo-delta-bilirubin + Fe2+ + Formaldehyde + 5 Acceptor + 4 H2O (R10468, EC 1.14.99.48). Catalysed by heme oxygenase (staphylobilin-producing): I6J10_09370.
  L-Threonine => L-Threonine O-3-phosphate. L-Threonine + ATP <=> L-Threonine O-3-phosphate + ADP (R06531, EC 2.7.1.177). Catalysed by L-threonine kinase: I6J10_02965.

## Modules complete in this genome
  Siroheme biosynthesis, glutamyl-tRNA => siroheme (M00846)
  Heme biosynthesis, bacteria, glutamyl-tRNA => coproporphyrin III => heme (M00926)
